Glycerol fermentation in Cutaneotrichosporon oleaginosum

Class: Polyol metabolism. Proteins placed by automatic annotation (unreviewed entries).

Sub-pathway: glycerone phosphate from glycerol (oxidative route)
Step 2 of 2: glycerone kinase (EC 2.7.1.29); triokinase (EC 2.7.1.28). Genes: CC85DRAFT_284568 (A0A0J0XQR8)
  dihydroxyacetone + ATP = dihydroxyacetone phosphate + ADP + H(+) [RHEA:15773]
  D-glyceraldehyde + ATP = D-glyceraldehyde 3-phosphate + ADP + H(+) [RHEA:13941]
